Organism: Marinobacter segnicrescens. Proteins placed by automatic annotation (unreviewed entries).

Sub-pathway: protein N(6)-(lipoyl)lysine from octanoyl-[acyl-carrier-protein]
Step 1 of 2: lipoyl(octanoyl) transferase (EC 2.3.1.181). Genes: lipB (SAMN04487962_1157, A0A1I0FZK4)
  octanoyl-[ACP] + L-lysyl-[protein] = N(6)-octanoyl-L-lysyl-[protein] + holo-[ACP] + H(+) [RHEA:17665]
Step 2 of 2: lipoyl synthase (EC 2.8.1.8). Genes: lipA (SAMN04487962_103262, A0A1I0B8C7)
  [[Fe-S] cluster scaffold protein carrying a second [4Fe-4S](2+) cluster] + N(6)-octanoyl-L-lysyl-[protein] + 2 oxidized [2Fe-2S]-[ferredoxin] + 2 S-adenosyl-L-methionine + 4 H(+) = [[Fe-S] cluster scaffold protein] + N(6)-[(R)-dihydrolipoyl]-L-lysyl-[protein] + 4 Fe(3+) + 2 hydrogen sulfide + 2 5'-deoxyadenosine + 2 L-methionine + 2 reduced [2Fe-2S]-[ferredoxin] [RHEA:16585]

Pathway: protein lipoylation via endogenous pathway (protein modification) in Marinobacter segnicrescens.
